A KEGG organism pathway
Organism: Vibrio vulnificus 93U204 (Prokaryotes > Bacteria > other Gammaproteobacteria > Vibrio)
Projected from a reference pathway through KEGG orthologs, so not all of it need apply to this organism.

[Reactions]
  2,5-Dichloro-carboxymethylenebut-2-en-4-olide => 2,5-Dichloro-4-oxohex-2-enedioate. 2,5-Dichloro-carboxymethylenebut-2-en-4-olide + H2O <=> 2,5-Dichloro-4-oxohex-2-enedioate (R06835, EC 3.1.1.45). Catalysed by carboxymethylenebutenolidase: VV93_v1c38920.
  cis-2-Chloro-4-carboxymethylenebut-2-en-1,4-olide => 2-Chloromaleylacetate. cis-2-Chloro-4-carboxymethylenebut-2-en-1,4-olide + H2O <=> 2-Chloromaleylacetate (R05511, EC 3.1.1.45). Catalysed by carboxymethylenebutenolidase: VV93_v1c38920.
  trans-4-Carboxymethylenebut-2-en-4-olide => 2-Maleylacetate. trans-4-Carboxymethylenebut-2-en-4-olide + H2O <=> 2-Maleylacetate (R06838, EC 3.1.1.45). Catalysed by carboxymethylenebutenolidase: VV93_v1c38920.
  cis-4-Carboxymethylenebut-2-en-4-olide => 2-Maleylacetate. cis-4-Carboxymethylenebut-2-en-4-olide + H2O <=> 2-Maleylacetate (R03893, EC 3.1.1.45). Catalysed by carboxymethylenebutenolidase: VV93_v1c38920.
  Protoanemonin => cis-Acetylacrylate. Protoanemonin + H2O <=> cis-Acetylacrylate (R05510, EC 3.1.1.45). Catalysed by carboxymethylenebutenolidase: VV93_v1c38920.
  2,3,5-Trichlorodienelactone => 2,3,5-Trichloromaleylacetate. 2,3,5-Trichlorodienelactone + H2O <=> 2,3,5-Trichloromaleylacetate (R09136, EC 3.1.1.45). Catalysed by carboxymethylenebutenolidase: VV93_v1c38920.

[Compounds on the reference map, across all species]
CO2; Succinate; Catechol; Phenol; Glycolate; Hydroquinone; 2-Hydroxymuconate semialdehyde; Benzene; 4-Chlorophenol; 2-Maleylacetate; 4-Chlorocatechol; Pentachlorophenol; 2,4-Dichlorophenol; Benzene-1,2,4-triol; 3,5-Dichlorocatechol; Tetrachlorohydroquinone; 2-Chloro-cis,cis-muconate; 3-Chloro-cis,cis-muconate; 2,4-Dichlorophenoxyacetate; 2,4-Dichloro-cis,cis-muconate; cis-1,2-Dihydrobenzene-1,2-diol; cis-4-Carboxymethylenebut-2-en-4-olide; 2-Chloro-2,5-dihydro-5-oxofuran-2-acetate; cis-2-Chloro-4-carboxymethylenebut-2-en-1,4-olide; trans-2-Chloro-4-carboxymethylenebut-2-en-1,4-olide; 3-Chlorocatechol; 6-Chlorobenzene-1,2,4-triol; 2-Chloromaleylacetate; 1,2,4-Trichlorobenzene; gamma-Pentachlorocyclohexene; 1,3,4,6-Tetrachloro-1,4-cyclohexadiene; 2,4,5-Trichloro-2,5-cyclohexadiene-1-ol; 2,5-Dichloro-2,5-cyclohexadiene-1,4-diol; 2,5-Dichlorohydroquinone; Chlorohydroquinone; 2,5-Dichlorophenol; cis,cis-4-Hydroxymuconic semialdehyde; Chloroacetic acid; beta-1,2,3,4,5,6-Hexachlorocyclohexane; delta-3,4,5,6-Tetrachlorocyclohexene; Chlorobenzene; Lindane; 4-Chlorophenoxyacetate; 5-Chloro-2-hydroxymuconic semialdehyde; Protoanemonin; cis-Acetylacrylate; 1,4-Dichlorobenzene; 3,6-Dichloro-cis-1,2-dihydroxycyclohexa-3,5-diene; 3,6-Dichlorocatechol; 2,5-Dichloro-cis,cis-muconate; 2,6-Dichlorophenol; 2,6-Dichlorohydroquinone; 2,4,6-Trichlorophenol; 2,3,6-Trichlorohydroquinone; 2,4,5-Trichlorophenoxyacetic acid; 2,4,5-Trichlorophenol; 5-Chloro-1,2,4-trihydroxybenzene; 2-Hydroxy-1,4-benzoquinone; 5,6-Dichloro-1,3-cyclohexadiene; 3,4,6-Trichlorocatechol; 3,4,6-Trichloro-cis-1,2-dihydroxycyclohexa-3,5-diene; 2,3,5-Trichloro-cis,cis-muconate; 2,5-Dichloro-carboxymethylenebut-2-en-4-olide; 2,5-Dichloro-4-oxohex-2-enedioate; 2-Chloro-3-oxoadipate; 3-Chloro-cis-1,2-dihydroxycyclohexa-3,5-diene; trans-4-Carboxymethylenebut-2-en-4-olide; 2,4-Dichloroaniline; 4-Chloroaniline; beta-2,3,4,5,6-Pentachlorocyclohexanol; beta-2,3,5,6-Tetrachloro-1,4-cyclohexanediol; 3-Chloro-2-hydroxymuconic semialdehyde; 1,2,3,4-Tetrachlorobenzene; cis-Chlorobenzene dihydrodiol; Tetrachlorocatechol; Tetrachloro-cis,cis-muconate; 2,3,5-Trichlorodienelactone; 2,3,5-Trichloromaleylacetate; 2,4-Dichloro-3-oxoadipate; Chloranil; 2,6-Dichloro-p-benzoquinone; 2,5-Dichloro-p-benzoquinone; 5-Chloro-2-hydroxy-p-benzoquinone

The pathway described above: Chlorocyclohexane and chlorobenzene degradation - Vibrio vulnificus 93U204
KEGG pathway vvl00361
Class: Metabolism > Xenobiotics biodegradation and metabolism

[Related pathways]
  Citrate cycle (TCA cycle); Benzoate degradation; Glyoxylate and dicarboxylate metabolism
